A KEGG organism pathway
Organism: Phormidium yuhuli (Prokaryotes > Bacteria > Cyanobacteriota > Phormidium)
The steps and any description are KEGG's general ones. This genome's genes are matched to them by orthology.
Only part of this genome's gene assignments is listed here.

Reaction sequence 1
1. Pyruvate + Thiamin diphosphate => 2-(alpha-Hydroxyethyl)thiamine diphosphate. Pyruvate + Thiamin diphosphate <=> 2-(alpha-Hydroxyethyl)thiamine diphosphate + CO2 (R00014, EC 1.2.4.1). Catalysed by pyruvate dehydrogenase E1 component subunit alpha: pdhA (NEA10_03640); pyruvate dehydrogenase E1 component subunit beta: NEA10_19275.
2. 2-(alpha-Hydroxyethyl)thiamine diphosphate + Enzyme N6-(lipoyl)lysine <=> [Dihydrolipoyllysine-residue acetyltransferase] S-acetyldihydrolipoyllysine + Thiamin diphosphate (R03270, EC 1.2.4.1). Catalysed by pyruvate dehydrogenase E1 component subunit alpha: pdhA; pyruvate dehydrogenase E1 component subunit beta: NEA10_19275.
3. [Dihydrolipoyllysine-residue acetyltransferase] S-acetyldihydrolipoyllysine => Acetyl-CoA + Enzyme N6-(dihydrolipoyl)lysine. Acetyl-CoA + Enzyme N6-(dihydrolipoyl)lysine <=> CoA + [Dihydrolipoyllysine-residue acetyltransferase] S-acetyldihydrolipoyllysine (R02569, EC 2.3.1.12). Catalysed by pyruvate dehydrogenase E2 component (dihydrolipoyllysine-residue acetyltransferase): NEA10_07090.
Alternative to steps 1-3: Pyruvate => Acetyl-CoA. Pyruvate + CoA + NAD+ <=> Acetyl-CoA + CO2 + NADH + H+ (R00209, EC 1.2.1.104). Catalysed by pyruvate dehydrogenase E1 component subunit alpha: pdhA; pyruvate dehydrogenase E1 component subunit beta: NEA10_19275; dihydrolipoyl dehydrogenase: lpdA (NEA10_08055); pyruvate dehydrogenase E2 component (dihydrolipoyllysine-residue acetyltransferase): NEA10_07090. Alternatively: 2 Reduced ferredoxin + Acetyl-CoA + CO2 + 2 H+ <=> 2 Oxidized ferredoxin + Pyruvate + CoA (R01196, EC 1.2.7.1). Catalysed by pyruvate-ferredoxin/flavodoxin oxidoreductase: nifJ (NEA10_02710). Alternatively: Pyruvate + CoA + Oxidized flavodoxin <=> Acetyl-CoA + CO2 + Reduced flavodoxin (R10866, EC 1.2.8.1). Catalysed by pyruvate-ferredoxin/flavodoxin oxidoreductase: nifJ.
4. Enzyme N6-(dihydrolipoyl)lysine <=> Enzyme N6-(lipoyl)lysine. Enzyme N6-(dihydrolipoyl)lysine + NAD+ <=> Enzyme N6-(lipoyl)lysine + NADH + H+ (R07618, EC 1.8.1.4). Catalysed by dihydrolipoyl dehydrogenase: lpdA.

Reaction sequence 2
1. Octanoyl-[acp] => [Lipoyl-carrier protein E2]-N6-octanoyl-L-lysine. Octanoyl-[acp] + Lipoyl-carrier protein E2 <=> [Lipoyl-carrier protein E2]-N6-octanoyl-L-lysine + Acyl-carrier protein (R12427, EC 2.3.1.181). Catalysed by lipoyl(octanoyl) transferase: lipB (NEA10_08800).
2. [Lipoyl-carrier protein E2]-N6-octanoyl-L-lysine => Enzyme N6-(dihydrolipoyl)lysine. [Lipoyl-carrier protein E2]-N6-octanoyl-L-lysine + [Fe-S] cluster scaffold protein carrying a [4Fe-4S]2+ cluster + 2 S-Adenosyl-L-methionine + 2 Reduced [2Fe-2S] ferredoxin + 8 H+ <=> Enzyme N6-(dihydrolipoyl)lysine + [Fe-S] cluster scaffold protein + 2 Hydrogen sulfide + 4 Fe2+ + 2 L-Methionine + 2 5'-Deoxyadenosine + 2 Oxidized [2Fe-2S] ferredoxin (R12423, EC 2.8.1.8). Catalysed by lipoyl synthase: lipA (NEA10_00200), lipA (NEA10_15435).
3. From the substrate of step 1: Octanoyl-[acp] => [Glycine cleavage system H]-N6-octanoyl-L-lysine. Octanoyl-[acp] + Glycine cleavage system H <=> [Glycine cleavage system H]-N6-octanoyl-L-lysine + Acyl-carrier protein (R12428, EC 2.3.1.181). Catalysed by lipoyl(octanoyl) transferase: lipB.
4. [Glycine cleavage system H]-N6-octanoyl-L-lysine => Dihydrolipoylprotein. [Glycine cleavage system H]-N6-octanoyl-L-lysine + [Fe-S] cluster scaffold protein carrying a [4Fe-4S]2+ cluster + 2 S-Adenosyl-L-methionine + 2 Reduced [2Fe-2S] ferredoxin + 8 H+ <=> Dihydrolipoylprotein + [Fe-S] cluster scaffold protein + 2 Hydrogen sulfide + 4 Fe2+ + 2 L-Methionine + 2 5'-Deoxyadenosine + 2 Oxidized [2Fe-2S] ferredoxin (R12424, EC 2.8.1.8). Catalysed by lipoyl synthase: lipA.

Reaction sequence 3
1. Glycine + Lipoylprotein <=> [Protein]-S8-aminomethyldihydrolipoyllysine + CO2 (R03425, EC 1.4.4.2). Catalysed by glycine cleavage system P protein (glycine dehydrogenase): gcvP (NEA10_19825).
2. [Protein]-S8-aminomethyldihydrolipoyllysine + Tetrahydrofolate <=> Dihydrolipoylprotein + 5,10-Methylenetetrahydrofolate + Ammonia (R04125, EC 2.1.2.10). Catalysed by glycine cleavage system T protein (aminomethyltransferase): gcvT (NEA10_13340).
3. Dihydrolipoylprotein <=> Lipoylprotein. Dihydrolipoylprotein + NAD+ <=> Lipoylprotein + NADH + H+ (R03815, EC 1.8.1.4). Catalysed by dihydrolipoyl dehydrogenase: lpdA.
4. From the substrate of step 2: Glycine + Tetrahydrofolate => Ammonia + 5,10-Methylenetetrahydrofolate. Glycine + Tetrahydrofolate + NAD+ <=> 5,10-Methylenetetrahydrofolate + Ammonia + CO2 + NADH + H+ (R01221, EC 1.4.1.27). Catalysed by glycine cleavage system P protein (glycine dehydrogenase): gcvP; dihydrolipoyl dehydrogenase: lpdA; glycine cleavage system T protein (aminomethyltransferase): gcvT; glycine cleavage system H protein: gcvH (NEA10_12820).

Further reactions
(R)-Lipoate => Lipoyl-AMP. ATP + (R)-Lipoate <=> Diphosphate + Lipoyl-AMP (R07770, EC 6.3.1.20). Catalysed by lipoate---protein ligase: NEA10_20180.
Octanoic acid => [Lipoyl-carrier protein E2]-N6-octanoyl-L-lysine. ATP + Octanoic acid + Lipoyl-carrier protein E2 <=> [Lipoyl-carrier protein E2]-N6-octanoyl-L-lysine + AMP + Diphosphate (R12429, EC 6.3.1.20). Catalysed by lipoate---protein ligase: NEA10_20180.
(R)-Lipoate => Lipoylprotein. ATP + (R)-Lipoate + Glycine cleavage system H <=> Lipoylprotein + AMP + Diphosphate (R12433, EC 6.3.1.20). Catalysed by lipoate---protein ligase: NEA10_20180.
Dihydrolipoate => Dihydrolipoyl-AMP. ATP + Dihydrolipoate <=> Dihydrolipoyl-AMP + Diphosphate (R12434). Catalysed by lipoate---protein ligase: NEA10_20180.
(R)-Lipoate => Enzyme N6-(lipoyl)lysine. ATP + (R)-Lipoate + Lipoyl-carrier protein E2 <=> Enzyme N6-(lipoyl)lysine + AMP + Diphosphate (R12449, EC 6.3.1.20). Catalysed by lipoate---protein ligase: NEA10_20180.

The pathway described above: Lipoic acid metabolism - Phormidium yuhuli
KEGG pathway pyh00785
Class: Metabolism > Metabolism of cofactors and vitamins

Modules complete in this genome
Glycine cleavage system (M00621)
Pyruvate oxidation, pyruvate => acetyl-CoA (M00307)
Lipoic acid biosynthesis, plants and bacteria, octanoyl-ACP => dihydrolipoyl-E2/H (M00881)
